Regulon: SapurV1A.0013s1050 targets
Species: Salix purpurea
Database: PlantRegMap
Method: promoter motif matches that lie in conserved elements or pass the FunTFBS conservation filter

Targets with a functional binding site (FunTFBS) (26):
SapurV1A.0688s0100 SapurV1A.2228s0010 SapurV1A.0013s0410 SapurV1A.0019s0540 SapurV1A.0219s0140 SapurV1A.0402s0060 SapurV1A.0243s0250 SapurV1A.3785s0010 SapurV1A.1241s0020 SapurV1A.0085s0410 SapurV1A.0009s0770 SapurV1A.0726s0070 SapurV1A.0943s0070 SapurV1A.0796s0090 SapurV1A.0161s0040 SapurV1A.0239s0140 SapurV1A.0840s0060 SapurV1A.3626s0010 SapurV1A.0258s0040 SapurV1A.0010s0850 SapurV1A.1614s0050 SapurV1A.0267s0100 SapurV1A.0001s1850 SapurV1A.0095s0330 SapurV1A.0161s0060
SapurV1A.0943s0060

Targets with a motif in a conserved element (44):
SapurV1A.0227s0220, SapurV1A.0395s0190, SapurV1A.0753s0080, SapurV1A.3406s0030, SapurV1A.0294s0070, SapurV1A.0346s0010, SapurV1A.0095s0590, SapurV1A.0262s0190, SapurV1A.0525s0250, SapurV1A.0038s0750, SapurV1A.0456s0290, SapurV1A.0498s0140, SapurV1A.3721s0020, SapurV1A.0040s0290, SapurV1A.0237s0250, SapurV1A.0120s0010, SapurV1A.0099s0300, SapurV1A.0694s0030, SapurV1A.0167s0050, SapurV1A.0022s0300, SapurV1A.1733s0030, SapurV1A.0456s0080, SapurV1A.0115s0240, SapurV1A.1646s0020, SapurV1A.0325s0300,
SapurV1A.1227s0050, SapurV1A.0709s0060, SapurV1A.0050s0390, SapurV1A.0119s0210, SapurV1A.0098s0400, SapurV1A.0702s0030, SapurV1A.1790s0020, SapurV1A.1176s0120, SapurV1A.0751s0100, SapurV1A.0014s1080, SapurV1A.0085s0170, SapurV1A.0036s0860, SapurV1A.0761s0190, SapurV1A.0129s0290, SapurV1A.0171s0010, SapurV1A.0167s0250, SapurV1A.3209s0030, SapurV1A.1176s0050, SapurV1A.0035s0140
